Organism: Pseudidiomarina gelatinasegens. Proteins placed by automatic annotation (unreviewed entries).

Sub-pathway: CTP from cytidine
Step 1 of 3: uridine/cytidine kinase (EC 2.7.1.48). Genes: udk (EGC76_04935, A0A443Z4L7)
  uridine + ATP = UMP + ADP + H(+) [RHEA:16825]
  cytidine + ATP = CMP + ADP + H(+) [RHEA:24674]

Pathway: CTP biosynthesis via salvage pathway (pyrimidine metabolism) in Pseudidiomarina gelatinasegens.
